phaeogem Halopteris paniculata: L-tryptophan degradation XI (mammalian, via kynurenine)
Organism: Halopteris paniculata
4 reactions and 9 genes.

reaction | equation | compartment | EC | gene rule | PMID
KYNURENINE-3-MONOOXYGENASE-RXN: Kynurenine 3-monooxygenase | L-kynurenine + dioxygen + NADPH + H+ -> 3-hydroxy-L-kynurenine + H2O + NADP+ | cytosol | - | (H_paniculata_contig22129_5859_1) or (H_paniculata_contig169_3865_1) or (H_paniculata_contig5947_13584_1) or (H_paniculata_contig6154_13869_1) or (H_paniculata_contig5947_13583_1) or (H_paniculata_contig2708_7410_1) or (H_paniculata_contig570_13248_1) | -
RXN-10720: rxn02467 | 4-(2-aminophenyl)-2,4-dioxobutanoate -> kynurenate + H2O + H+ | cytosol | - | - | -
RXN-10722: rxn02780 | 4-(2-amino-3-hydroxyphenyl)-2,4-dioxobutanoate -> xanthurenate + H2O | cytosol | - | - | -
RXN-8665: D-tryptophan:oxygen 2,3-oxidoreductase (decyclizing) | L-tryptophan + dioxygen -> N-Formyl-L-kynurenine | cytosol | - | (H_paniculata_contig3739_9847_1) or (H_paniculata_contig16677_3770_1) | -